Glycine biosynthesis in Nocardia terrae

Class: Amino-acid biosynthesis. Proteins placed by automatic annotation (unreviewed entries).

Sub-pathway: glycine from L-serine
Step 1 of 1: glycine hydroxymethyltransferase (EC 2.1.2.1). Genes: glyA (GPX89_31725, A0A7K1V585)
  (6R)-5,10-methylene-5,6,7,8-tetrahydrofolate + glycine + H2O = (6S)-5,6,7,8-tetrahydrofolate + L-serine [RHEA:15481]
